S-adenosyl-L-methionine biosynthesis in Carboxydocella thermautotrophica DSM 16521

Class: Amino-acid biosynthesis. Proteins placed by automatic annotation (unreviewed entries).

Sub-pathway: S-adenosyl-L-methionine from L-methionine
Step 1 of 1: methionine adenosyltransferase (EC 2.5.1.6). Genes: metK (SAMN02745885_00722, A0A1T4MUV3), metK (SAMN02745885_02081, A0A1T4RF36)
  L-methionine + ATP + H2O = S-adenosyl-L-methionine + phosphate + diphosphate [RHEA:21080]
